# Biosynthesis of unsaturated fatty acids - Baudoinia panamericana
KEGG pathway bcom01040
Organism: Baudoinia panamericana (Eukaryotes > Fungi > Ascomycetes > Dothideomycetes)
Genes are placed on KEGG's reference pathway by orthology. The organism may not use every step.
Only part of this genome's gene assignments is listed here.
Class: Metabolism > Lipid metabolism

## beta-Oxidation, peroxisome, VLCFA (module M00861, partly present)
1) (6Z,9Z,12Z,15Z,18Z,21Z)-Tetracosahexaenoyl-CoA => (2E,6Z,9Z,12Z,15Z,18Z,21Z)-Tetracosaheptaenoyl-CoA. (6Z,9Z,12Z,15Z,18Z,21Z)-Tetracosahexaenoyl-CoA + Oxygen <=> (2E,6Z,9Z,12Z,15Z,18Z,21Z)-Tetracosaheptaenoyl-CoA + Hydrogen peroxide (R07934, EC 1.3.3.6). Catalysed by acyl-CoA oxidase: BAUCODRAFT_433376, BAUCODRAFT_554654.
2) (2E,6Z,9Z,12Z,15Z,18Z,21Z)-Tetracosaheptaenoyl-CoA => (3R,6Z,9Z,12Z,15Z,18Z,21Z)-3-Hydroxytetracosahexaenoyl-CoA. Reaction R07935.
3) (3R,6Z,9Z,12Z,15Z,18Z,21Z)-3-Hydroxytetracosahexaenoyl-CoA => (6Z,9Z,12Z,15Z,18Z,21Z)-3-Oxotetracosahexaenoyl-CoA. Reaction R07936.
4) (6Z,9Z,12Z,15Z,18Z,21Z)-3-Oxotetracosahexaenoyl-CoA => (4Z,7Z,10Z,13Z,16Z,19Z)-Docosahexaenoyl-CoA. (4Z,7Z,10Z,13Z,16Z,19Z)-Docosahexaenoyl-CoA + Acetyl-CoA <=> CoA + (6Z,9Z,12Z,15Z,18Z,21Z)-3-Oxotetracosahexaenoyl-CoA (R07937, EC 2.3.1.16, 2.3.1.176). Catalysed by acetyl-CoA acyltransferase 1: BAUCODRAFT_146808, BAUCODRAFT_156666, BAUCODRAFT_262728; sterol carrier protein 2: BAUCODRAFT_144858, BAUCODRAFT_449474.
5) New starting compound: (6Z,9Z,12Z,15Z,18Z)-Tetracosapentaenoyl-CoA => (2E,6Z,9Z,12Z,15Z,18Z)-Tetracosahexaenoyl-CoA. (6Z,9Z,12Z,15Z,18Z)-Tetracosapentaenoyl-CoA + Oxygen <=> (2E,6Z,9Z,12Z,15Z,18Z)-Tetracosahexaenoyl-CoA + Hydrogen peroxide (R07950, EC 1.3.3.6). Catalysed by acyl-CoA oxidase: BAUCODRAFT_433376, BAUCODRAFT_554654.
6) (2E,6Z,9Z,12Z,15Z,18Z)-Tetracosahexaenoyl-CoA => (3R,6Z,9Z,12Z,15Z,18Z)-3-Hydroxytetracosapentaenoyl-CoA. Reaction R07951.
7) (3R,6Z,9Z,12Z,15Z,18Z)-3-Hydroxytetracosapentaenoyl-CoA => (6Z,9Z,12Z,15Z,18Z)-3-Oxotetracosapentaenoyl-CoA. Reaction R07952.
8) (6Z,9Z,12Z,15Z,18Z)-3-Oxotetracosapentaenoyl-CoA => (4Z,7Z,10Z,13Z,16Z)-Docosapentaenoyl-CoA. (4Z,7Z,10Z,13Z,16Z)-Docosapentaenoyl-CoA + Acetyl-CoA <=> CoA + (6Z,9Z,12Z,15Z,18Z)-3-Oxotetracosapentaenoyl-CoA (R07953, EC 2.3.1.16, 2.3.1.176). Catalysed by acetyl-CoA acyltransferase 1: BAUCODRAFT_146808, BAUCODRAFT_156666, BAUCODRAFT_262728; sterol carrier protein 2: BAUCODRAFT_144858, BAUCODRAFT_449474.

## Further reactions
Palmitoyl-CoA => 3-Oxostearoyl-CoA + CO2 + CoA. Malonyl-CoA + Palmitoyl-CoA <=> 3-Oxostearoyl-CoA + CoA + CO2 (R07758, EC 2.3.1.199). Catalysed by fatty acid elongase 3: BAUCODRAFT_214158.
3-Oxostearoyl-CoA + NADPH + H+ => NADP+ + 3-Hydroxyoctadecanoyl-CoA. 3-Oxostearoyl-CoA + NADPH + H+ <=> 3-Hydroxyoctadecanoyl-CoA + NADP+ (R07759, EC 1.1.1.330). Catalysed by 17beta-estradiol 17-dehydrogenase / very-long-chain 3-oxoacyl-CoA reductase: BAUCODRAFT_147123, BAUCODRAFT_76175, BAUCODRAFT_80496.
3-Hydroxyoctadecanoyl-CoA => (2E)-Octadecenoyl-CoA. 3-Hydroxyoctadecanoyl-CoA <=> (2E)-Octadecenoyl-CoA + H2O (R07760, EC 4.2.1.134). Catalysed by very-long-chain (3R)-3-hydroxyacyl-CoA dehydratase: BAUCODRAFT_32422.
NADPH + H+ + (2E)-Octadecenoyl-CoA => Stearoyl-CoA. (2E)-Octadecenoyl-CoA + NADPH + H+ <=> Stearoyl-CoA + NADP+ (R07761, EC 1.3.1.93). Catalysed by very-long-chain enoyl-CoA reductase: BAUCODRAFT_34915.
Stearoyl-CoA => Oleoyl-CoA. Stearoyl-CoA + 2 Ferrocytochrome b5 + Oxygen + 2 H+ <=> Oleoyl-CoA + 2 Ferricytochrome b5 + 2 H2O (R02222, EC 1.14.19.1). Catalysed by stearoyl-CoA desaturase (Delta-9 desaturase): BAUCODRAFT_243064.
Links Oleoyl-CoA and Linoleoyl-CoA. Oleoyl-CoA + 2 Ferrocytochrome b5 + Oxygen + 2 H+ <=> Linoleoyl-CoA + 2 Ferricytochrome b5 + 2 H2O (R11043, EC 1.14.19.6). Catalysed by omega-6 fatty acid desaturase / acyl-lipid omega-6 desaturase (Delta-12 desaturase): BAUCODRAFT_24063.
Palmitoyl-CoA => Palmitoleoyl-CoA. Palmitoyl-CoA + 2 Ferrocytochrome b5 + Oxygen + 2 H+ <=> Palmitoleoyl-CoA + 2 Ferricytochrome b5 + 2 H2O (R12173, EC 1.14.19.1). Catalysed by stearoyl-CoA desaturase (Delta-9 desaturase): BAUCODRAFT_243064.

## Modules complete in this genome
Fatty acid elongation in endoplasmic reticulum (M00415)
